PpGpp biosynthesis in Cellulomonas cellasea

Class: Purine metabolism. Proteins placed by automatic annotation (unreviewed entries).

Sub-pathway: ppGpp from GTP
Step 1 of 2: GTP diphosphokinase (EC 2.7.6.5). Genes: relA (CCE01nite_27760, A0A4Y3KY96)
  GTP + ATP = guanosine 3'-diphosphate 5'-triphosphate + AMP [RHEA:22088]
